Organism: Pseudalkalibacillus hwajinpoensis KcN21-2, genome GCF_020524205.2 (Bacilli); 3 of 5 orthologous groups of one pathway present.

- DeoD, Purine-nucleoside phosphorylase (COG0813; EC 2.4.2.1): LC071_RS20025 (WP_226612424.1, 236 aa)
  (1) a purine D-ribonucleoside + phosphate = a purine nucleobase + alpha-D-ribose 1-phosphate. (2) a purine 2'-deoxy-D-ribonucleoside + phosphate = a purine nucleobase + 2-deoxy-alpha-D-ribose 1-phosphate
- Apt, Adenine/guanine phosphoribosyltransferases (COG0503; EC 2.4.2.7): LC071_RS01350 (WP_226613269.1, 195 aa), LC071_RS04840 (WP_194219429.1, 170 aa), LC071_RS12145 (WP_226616847.1, 284 aa)
  AMP + diphosphate = 5-phospho-alpha-D-ribose 1-diphosphate + adenine
- HptA, Hypoxanthine-guanine phosphoribosyltransferase (COG0634; EC 2.4.2.8): LC071_RS12260 (WP_098445932.1, 179 aa)
  IMP + diphosphate = hypoxanthine + 5-phospho-alpha-D-ribose 1-diphosphate
Not found in this genome: XapA (COG0005), Hpt1 (COG2236)

Pathway or system: Purine salvage.
